Glycerolipid metabolism - Betaproteobacteria bacterium GR16-43
KEGG pathway beba00561
Organism: Betaproteobacteria bacterium GR16-43 (Prokaryotes > Bacteria > Betaproteobacteria > unclassified Betaproteobacteria)
The steps and any description are KEGG's general ones. This genome's genes are matched to them by orthology.
Class: Metabolism > Lipid metabolism

## Reactions
* 1-Acyl-sn-glycerol 3-phosphate => Phosphatidate. Phosphatidate + CoA <=> 1-Acyl-sn-glycerol 3-phosphate + Acyl-CoA (R02241, EC 2.3.1.51). Catalysed by 1-acyl-sn-glycerol-3-phosphate acyltransferase: BWI17_03175, BWI17_05750.
* 1,2-Diacyl-sn-glycerol => Triacylglycerol. Triacylglycerol + CoA <=> 1,2-Diacyl-sn-glycerol + Acyl-CoA (R02251, EC 2.3.1.20). Catalysed by wax synthase / diacylglycerol O-acyltransferase: BWI17_16000, BWI17_20800.
* Glycerol => sn-Glycerol 3-phosphate. ATP + Glycerol <=> ADP + sn-Glycerol 3-phosphate (R00847, EC 2.7.1.30). Catalysed by glycerol kinase: BWI17_19870.
* Acyl phosphate + sn-Glycerol 3-phosphate => 1-Acyl-sn-glycerol 3-phosphate. Acyl phosphate + sn-Glycerol 3-phosphate <=> 1-Acyl-sn-glycerol 3-phosphate + Orthophosphate (R12241, EC 2.3.1.275). Catalysed by acyl phosphate:glycerol-3-phosphate acyltransferase: BWI17_07640.
* 1,2-Diacyl-sn-glycerol => Phosphatidate. ATP + 1,2-Diacyl-sn-glycerol <=> ADP + Phosphatidate (R02240, EC 2.7.1.107). Catalysed by diacylglycerol kinase (ATP): BWI17_00980, BWI17_10535.
* 1,2-Diacyl-sn-glycerol => 1,2-Diacyl-3-alpha-D-glucosyl-sn-glycerol. UDP-glucose + 1,2-Diacyl-sn-glycerol <=> UDP + 1,2-Diacyl-3-alpha-D-glucosyl-sn-glycerol (R10850, EC 2.4.1.337). Catalysed by 1,2-diacylglycerol 3-alpha-glucosyltransferase/glucuronosyltransferase: BWI17_10530, BWI17_11180.
* D-Glyceraldehyde <=> D-Glycerate. D-Glyceraldehyde + NAD+ + H2O <=> D-Glycerate + NADH + H+ (R01752, EC 1.2.1.3). Catalysed by aldehyde dehydrogenase (NAD+): BWI17_15565.
* D-Glycerate => 2-Phospho-D-glycerate. D-Glycerate + ATP <=> 2-Phospho-D-glycerate + ADP (R08572, EC 2.7.1.165). Catalysed by glycerate 2-kinase: BWI17_08960.
* Acyl-[acyl-carrier protein] => Acyl phosphate. Acyl-[acyl-carrier protein] + Orthophosphate <=> Acyl phosphate + Acyl-carrier protein (R12240, EC 2.3.1.274). Catalysed by phosphate acyltransferase: BWI17_15870.
